Organism: Plasmodiophora brassicae. Proteins placed by automatic annotation (unreviewed entries).

Sub-pathway: (R)-mevalonate from acetyl-CoA
Step 2 of 3: hydroxymethylglutaryl-CoA synthase (EC 2.3.3.10). Genes: PBRA_001097 (A0A0G4IVV1)
  acetoacetyl-CoA + acetyl-CoA + H2O = (3S)-3-hydroxy-3-methylglutaryl-CoA + CoA + H(+) [RHEA:10188]

Pathway: (R)-mevalonate biosynthesis (metabolic intermediate biosynthesis) in Plasmodiophora brassicae.
